Organism: Sodalis ligni. Proteins placed by automatic annotation (unreviewed entries).

Sub-pathway: 3-deoxy-D-manno-octulosonate from D-ribulose 5-phosphate
Step 2 of 3: 3-deoxy-8-phosphooctulonate synthase (EC 2.5.1.55). Genes: kdsA (EZJ58_0746, A0A4R1NDN6)
  D-arabinose 5-phosphate + phosphoenolpyruvate + H2O = 3-deoxy-alpha-D-manno-2-octulosonate-8-phosphate + phosphate [RHEA:14053]
Step 3 of 3: 3-deoxy-manno-octulosonate-8-phosphatase (EC 3.1.3.45). Genes: EZJ58_2952 (A0A4R1NDC9)
  3-deoxy-alpha-D-manno-2-octulosonate-8-phosphate + H2O = 3-deoxy-alpha-D-manno-oct-2-ulosonate + phosphate [RHEA:11500]

Pathway: 3-deoxy-D-manno-octulosonate biosynthesis (carbohydrate biosynthesis) in Sodalis ligni.
